Organism: Mycosarcoma maydis. Proteins placed by automatic annotation (unreviewed entries).

Sub-pathway: D-glucuronate from myo-inositol
Step 1 of 1: inositol oxygenase (EC 1.13.99.1). Genes: UMAG_00029 (A0A0D1E816)
  myo-inositol + O2 = D-glucuronate + H2O + H(+) [RHEA:23696]

Pathway: myo-inositol degradation into D-glucuronate (polyol metabolism) in Mycosarcoma maydis.
